Fatty acid beta-oxidation in Pedobacter xixiisoli

Class: Lipid metabolism. Proteins placed by automatic annotation (unreviewed entries).

Member: 3-hydroxyacyl-CoA dehydrogenase (EC 1.1.1.35). Genes: SAMN06297358_2737 (A0A286A7N5)
  a (3S)-3-hydroxyacyl-CoA + NAD(+) = a 3-oxoacyl-CoA + NADH + H(+) [RHEA:22432]
